# Monobactam biosynthesis - Granulicatella adiacens
KEGG pathway gad00261
Organism: Granulicatella adiacens (Prokaryotes > Bacteria > Bacilli > Granulicatella)
The steps and any description are KEGG's general ones. This genome's genes are matched to them by orthology.
Only part of this genome's gene assignments is listed here.
Class: Metabolism > Biosynthesis of other secondary metabolites

Reactions
  L-Aspartate => 4-Phospho-L-aspartate. ATP + L-Aspartate <=> ADP + 4-Phospho-L-aspartate (R00480, EC 2.7.2.4). Catalysed by aspartate kinase: K8O88_00905.

Other genes on the map
  K8O88_02655: aspartate-semialdehyde dehydrogenase [K00133; EC 1.2.1.11]
